Pathway: Histidine metabolism - Streptomyces alboniger
KEGG pathway salw00340
Organism: Streptomyces alboniger (Prokaryotes > Bacteria > Actinomycetota > Streptomyces)
Derived from the reference map by orthology, which does not show that the pathway is active here.
Class: Metabolism > Amino acid metabolism

[Histidine biosynthesis, PRPP => histidine (module M00026, complete in this genome)]
1) 5-Phospho-alpha-D-ribose 1-diphosphate <=> 1-(5-Phospho-D-ribosyl)-ATP. 1-(5-Phospho-D-ribosyl)-ATP + Diphosphate <=> ATP + 5-Phospho-alpha-D-ribose 1-diphosphate (R01071, EC 2.4.2.17). Catalysed by ATP phosphoribosyltransferase: CP975_05330.
2) 1-(5-Phospho-D-ribosyl)-ATP => Phosphoribosyl-AMP. 1-(5-Phospho-D-ribosyl)-ATP + H2O <=> Phosphoribosyl-AMP + Diphosphate (R04035, EC 3.6.1.31). Catalysed by phosphoribosyl-ATP pyrophosphohydrolase: CP975_05335.
3) Phosphoribosyl-AMP => 5-(5-Phospho-D-ribosylaminoformimino)-1-(5-phosphoribosyl)-imidazole-4-carboxamide. Phosphoribosyl-AMP + H2O <=> 5-(5-Phospho-D-ribosylaminoformimino)-1-(5-phosphoribosyl)-imidazole-4-carboxamide (R04037, EC 3.5.4.19). Catalysed by phosphoribosyl-AMP cyclohydrolase: hisI (CP975_08910).
4) 5-(5-Phospho-D-ribosylaminoformimino)-1-(5-phosphoribosyl)-imidazole-4-carboxamide <=> N-(5'-Phospho-D-1'-ribulosylformimino)-5-amino-1-(5''-phospho-D-ribosyl)-4-imidazolecarboxamide (R04640, EC 5.3.1.16). Catalysed by phosphoribosyl isomerase A: priA (CP975_08930).
5) N-(5'-Phospho-D-1'-ribulosylformimino)-5-amino-1-(5''-phospho-D-ribosyl)-4-imidazolecarboxamide => D-erythro-1-(Imidazol-4-yl)glycerol 3-phosphate. N-(5'-Phospho-D-1'-ribulosylformimino)-5-amino-1-(5''-phospho-D-ribosyl)-4-imidazolecarboxamide + L-Glutamine <=> D-erythro-1-(Imidazol-4-yl)glycerol 3-phosphate + 1-(5'-Phosphoribosyl)-5-amino-4-imidazolecarboxamide + L-Glutamate (R04558, EC 4.3.2.10). Catalysed by imidazole glycerol-phosphate synthase subunit HisF: hisF (CP975_08920); imidazole glycerol-phosphate synthase subunit HisH: hisH (CP975_08935).
6) D-erythro-1-(Imidazol-4-yl)glycerol 3-phosphate => 3-(Imidazol-4-yl)-2-oxopropyl phosphate. D-erythro-1-(Imidazol-4-yl)glycerol 3-phosphate <=> 3-(Imidazol-4-yl)-2-oxopropyl phosphate + H2O (R03457, EC 4.2.1.19). Catalysed by imidazoleglycerol-phosphate dehydratase: hisB (CP975_08940).
7) 3-(Imidazol-4-yl)-2-oxopropyl phosphate <=> L-Histidinol phosphate. L-Histidinol phosphate + 2-Oxoglutarate <=> 3-(Imidazol-4-yl)-2-oxopropyl phosphate + L-Glutamate (R03243, EC 2.6.1.9). Catalysed by histidinol-phosphate aminotransferase: CP975_07835, CP975_08945, hisC (CP975_17410).
8) L-Histidinol phosphate => L-Histidinol. L-Histidinol phosphate + H2O <=> L-Histidinol + Orthophosphate (R03013, EC 3.1.3.15). Catalysed by histidinol-phosphatase: hisN (CP975_23720).
9) L-Histidinol => L-Histidinal. L-Histidinol + NAD+ <=> L-Histidinal + NADH + H+ (R03012, EC 1.1.1.23). Catalysed by histidinol dehydrogenase: hisD (CP975_08950).
10) L-Histidinal => L-Histidine. L-Histidinal + H2O + NAD+ <=> L-Histidine + NADH + H+ (R01163, EC 1.1.1.23). Catalysed by histidinol dehydrogenase: hisD.

[Ergothioneine biosynthesis, bacteria, histidine => ergothioneine (module M01062, partly present)]
1) L-Glutamate + L-Cysteine => gamma-L-Glutamyl-L-cysteine. ATP + L-Glutamate + L-Cysteine <=> ADP + Orthophosphate + gamma-L-Glutamyl-L-cysteine (R00894, EC 6.3.2.2). Catalysed by glutamate---cysteine ligase: egtA (CP975_32115).
2) New starting compound: L-Histidine => Hercynine. L-Histidine + 3 S-Adenosyl-L-methionine + H+ <=> Hercynine + 3 S-Adenosyl-L-homocysteine (R01169, EC 2.1.1.44). Catalysed by L-histidine Nalpha-methyltransferase: egtD (CP975_32100).
3) gamma-L-Glutamyl-L-cysteine + Hercynine => gamma-L-Glutamyl-S-(hercyn-2-yl)-L-cysteine S-oxide. Hercynine + gamma-L-Glutamyl-L-cysteine + Oxygen <=> gamma-L-Glutamyl-S-(hercyn-2-yl)-L-cysteine S-oxide + H2O (R11013, EC 1.14.99.50). Catalysed by gamma-glutamyl hercynylcysteine S-oxide synthase: egtB (CP975_32110).
4) gamma-L-Glutamyl-S-(hercyn-2-yl)-L-cysteine S-oxide => S-(Hercyn-2-yl)-L-cysteine S-oxide. gamma-L-Glutamyl-S-(hercyn-2-yl)-L-cysteine S-oxide + H2O <=> S-(Hercyn-2-yl)-L-cysteine S-oxide + L-Glutamate (R11021, EC 3.5.1.118). Catalysed by gamma-glutamyl hercynylcysteine S-oxide hydrolase: egtC (CP975_32105).
5) S-(Hercyn-2-yl)-L-cysteine S-oxide => Ergothioneine. Reaction R11023. No gene is listed for this step.

[Histidine degradation, histidine => N-formiminoglutamate => glutamate (module M00045, partly present)]
1) L-Histidine => Urocanate. L-Histidine <=> Urocanate + Ammonia (R01168, EC 4.3.1.3). Catalysed by histidine ammonia-lyase: hutH (CP975_22125), CP975_34445.
2) Urocanate => 4-Imidazolone-5-propanoate. 4-Imidazolone-5-propanoate <=> Urocanate + H2O (R02914, EC 4.2.1.49). Catalysed by urocanate hydratase: CP975_14075.
3) 4-Imidazolone-5-propanoate => N-Formimino-L-glutamate. 4-Imidazolone-5-propanoate + H2O <=> N-Formimino-L-glutamate (R02288, EC 3.5.2.7). Catalysed by imidazolonepropionase: CP975_14060.
4) N-Formimino-L-glutamate => N-Formyl-L-glutamate. Reaction R02286. No gene is listed for this step.
5) N-Formyl-L-glutamate => L-Glutamate. Reaction R00525. No gene is listed for this step.

[Further reactions]
Imidazole-4-acetaldehyde => Imidazole-4-acetate. Imidazole-4-acetaldehyde + NAD+ + H2O <=> Imidazole-4-acetate + NADH + H+ (R04065, EC 1.2.1.3). Catalysed by aldehyde dehydrogenase (NAD+): CP975_02230, CP975_06875, CP975_10410, CP975_19585, CP975_22020, CP975_33365.

[Other genes on the map]
CP975_07840: NAD(P)/FAD-dependent oxidoreductase [K29126; EC 1.4.3.11]

[Modules complete in this genome]
Histidine biosynthesis, PRPP => histidine (M00026)
